Organism: Deinococcus radiophilus. Proteins placed by automatic annotation (unreviewed entries).

Sub-pathway: prephenate from chorismate
Step 1 of 1: chorismate mutase (EC 5.4.99.5); prephenate dehydratase (EC 4.2.1.51). Genes: pheA (EJ104_02720, A0A3S0IBL4)
  chorismate = prephenate [RHEA:13897]
  prephenate + H(+) = 3-phenylpyruvate + CO2 + H2O [RHEA:21648]

Pathway: prephenate biosynthesis (metabolic intermediate biosynthesis) in Deinococcus radiophilus.
